Path2Models BMID000000140701: Caprolactam degradation
Organism: Drosophila yakuba
1 reaction and 2 genes.
The model assigns no subsystems; reactions are grouped by the KEGG pathway of their KEGG reaction, so a group may be only a fragment of its pathway. Arrows are two-way because the pipeline did not curate directions.

1. (3S)-3-hydroxyacyl-CoA hydro-lyase (MNXR60329_i), EC 4.2.1.17
   H2O + 2,3-didehydroadipoyl-CoA ⇌ 3-hydroxyadipyl-CoA  (intracellular)
   Genes: Mtpalpha [Dyak_GE10479] or Echs1 [Dyak_GE13337]